Organism: Bradyrhizobium frederickii. Proteins placed by automatic annotation (unreviewed entries).

Member: fructose-bisphosphate aldolase (EC 4.1.2.13). Genes: E4K66_33040 (A0A4Y9KWI3), E4K66_01140 (A0A4Y9LGB3)
  beta-D-fructose 1,6-bisphosphate = D-glyceraldehyde 3-phosphate + dihydroxyacetone phosphate [RHEA:14729]

Pathway: Calvin cycle (carbohydrate biosynthesis) in Bradyrhizobium frederickii.
